EMBL GEMs Actinomadura rubrobrunea NBRC 15275: Aromatic Compounds Degradation, B Ketoadipate pathway
Organism: Actinomadura rubrobrunea NBRC 15275
8 reactions and 7 genes.
The model file names no subsystems; reactions are grouped by the subsystem or pathway that their identifiers have in BiGG, VMH, KEGG or MetaCyc, so a group may be only a fragment of its pathway.

1. 4 hydroxybenzoate NADPHoxygen oxidoreductase  3 hydroxylating (4HBHYOX), EC 1.14.13.33
   4-Hydroxybenzoate + H+ + NADPH + O2 -> H2O + NADP+ + 3,4-Dihydroxybenzoate  (cytosol)
   Genes: WP_067917928.1

2. Protocatechuate 3 4 dioxygenase (PCADYOX), EC 1.13.11.3
   O2 + 3,4-Dihydroxybenzoate -> 2 H+ + Cis,cis-Butadiene-1,2,4-tricarboxylate  (cytosol)

3. MUCCY kt (MUCCY_kt), EC 5.5.1.2
   H+ + Cis,cis-Butadiene-1,2,4-tricarboxylate -> 4-Carboxymuconolactone  (cytosol)
   Genes: WP_083952046.1

4. 4CMLCL kt (4CMLCL_kt), EC 4.1.1.44
   H+ + 4-Carboxymuconolactone -> CO2 + 5-Oxo-4,5-dihydrofuran-2-acetate  (cytosol)
   Genes: WP_067917926.1

5. 3-oxoadipate enol-lactone hydrolase (OXOAEL), EC 3.1.1.24
   H2O + 5-Oxo-4,5-dihydrofuran-2-acetate -> H+ + 3-Oxoadipate  (cytosol)
   Genes: WP_067917924.1

6. 3-oxoadipate CoA-transferase (3OADPCOAT), EC 2.8.3.6
   Succinyl-CoA + 3-Oxoadipate -> 3-Oxoadipyl-CoA + Succinate  (cytosol)

7. VanillinNAD oxidoreductase (VNDH), EC 1.2.1.67
   H2O + NAD+ + Vanillin -> 2 H+ + NADH + Vanillate  (cytosol)
   Genes: WP_067915252.1

8. Vanillateoxygen oxidoreductase  demethylating (VNTDM), EC 1.14.13.82
   H+ + NADH + O2 + Vanillate -> Formaldehyde + H2O + NAD+ + 3,4-Dihydroxybenzoate  (cytosol)
   Genes: WP_067917941.1 and WP_083950948.1